A KEGG organism pathway
Organism: Pseudogemmatithrix spongiicola (Prokaryotes > Bacteria > Gemmatimonadota > Pseudogemmatithrix)
Projected from a reference pathway through KEGG orthologs, so not all of it need apply to this organism.
Only part of this genome's gene assignments is listed here.

Reactions:
* 3-Methyl-2-oxobutanoic acid => L-Valine. L-Valine + 2-Oxoglutarate <=> 3-Methyl-2-oxobutanoic acid + L-Glutamate (R01214, EC 2.6.1.42). Catalysed by branched-chain amino acid aminotransferase: Strain318_002491.
* (S)-3-Methyl-2-oxopentanoic acid => L-Isoleucine. L-Isoleucine + 2-Oxoglutarate <=> (S)-3-Methyl-2-oxopentanoic acid + L-Glutamate (R02199, EC 2.6.1.42). Catalysed by branched-chain amino acid aminotransferase: Strain318_002491.
* 3-Methyl-2-oxobutanoic acid => L-Valine. L-Valine + H2O + NAD+ <=> 3-Methyl-2-oxobutanoic acid + Ammonia + NADH + H+ (R01434, EC 1.4.1.9). Catalysed by leucine dehydrogenase: Strain318_001092.
* (S)-3-Methyl-2-oxopentanoic acid => L-Isoleucine. L-Isoleucine + NAD+ + H2O <=> (S)-3-Methyl-2-oxopentanoic acid + Ammonia + NADH + H+ (R02196, EC 1.4.1.9). Catalysed by leucine dehydrogenase: Strain318_001092.
* L-Leucine <=> 4-Methyl-2-oxopentanoate. L-Leucine + H2O + NAD+ <=> 4-Methyl-2-oxopentanoate + Ammonia + NADH + H+ (R01088, EC 1.4.1.9). Catalysed by leucine dehydrogenase: Strain318_001092.
* L-Leucine <=> 4-Methyl-2-oxopentanoate. L-Leucine + 2-Oxoglutarate <=> 4-Methyl-2-oxopentanoate + L-Glutamate (R01090, EC 2.6.1.42). Catalysed by branched-chain amino acid aminotransferase: Strain318_002491.

This pathway is Valine, leucine and isoleucine biosynthesis - Pseudogemmatithrix spongiicola.
KEGG pathway pspc00290
Class: Metabolism > Amino acid metabolism
